EMBL GEMs Paenibacillus larvae subsp larvae ATCC 9545: Galactose metabolism
Organism: Paenibacillus larvae subsp larvae ATCC 9545
5 reactions and 1 gene.
The model file names no subsystems; reactions are grouped by the subsystem or pathway that their identifiers have in BiGG, VMH, KEGG or MetaCyc, so a group may be only a fragment of its pathway.

1. 6-phospho-beta-galactosidase
   H2O + Lactose-6-phosphate => D-Glucose + D-Galactose 6-phosphate  (cytosol)
   Genes: WP_036654219.1

2. Galactose-6-phosphate isomerase
   D-Galactose 6-phosphate <=> D-Tagatose 6-phosphate  (cytosol)

3. Galactose 1 phosphate uridylyltransferase, EC 2.7.7.64
   Alpha-D-Galactose 1-phosphate + H+ + UTP <=> Diphosphate + UDPgalactose  (cytosol)

4. Beta-glucuronidase (tryptophanyl)
   H2O + Tryptophanyl-beta-D-glucuronide => D-Glucuronate + H+ + L-Tryptophan  (cytosol)

5. Glucuronosyltransferase (tryptophanyl)
   L-Tryptophan + UDP-D-glucuronate <=> UDP + Tryptophanyl-beta-D-glucuronide  (cytosol)